One subsystem of AGORA2 Fusobacterium mortiferum ATCC 9817, a genome-scale metabolic model of Fusobacterium mortiferum ATCC 9817, version 2.01: 330 reactions (part 1 of 2).

1. 1,5-Diaminopentane diffusion extracellular to periplasm
   1,5-Diaminopentane [extracellular space] <-> 1,5-Diaminopentane [periplasm]

2. 1,5-Diaminopentane (cadaverine) export, periplasmatic
   1,5-Diaminopentane [cytosol] -> 1,5-Diaminopentane [periplasm]

3. 2-Dehydro-3-deoxy-D-gluconate diffusion extracellular to periplasm
   2-Dehydro-3-deoxy-D-gluconate [extracellular space] <-> 2-Dehydro-3-deoxy-D-gluconate [periplasm]

4. 2-dehydro-3-deoxy-D-gluconate transport via proton symport, reversible, periplasmatic
   2-Dehydro-3-deoxy-D-gluconate [periplasm] + H+ [periplasm] <-> 2-Dehydro-3-deoxy-D-gluconate [cytosol] + H+ [cytosol]

5. 4-Amino-5-hydroxymethyl-2-methylpyrimidine diffusion extracellular to periplasm
   4-Amino-5-hydroxymethyl-2-methylpyrimidine [extracellular space] <-> 4-Amino-5-hydroxymethyl-2-methylpyrimidine [periplasm]

6. Hydroxymethylpyrimidine transport via ABC, periplasmatic
   4-Amino-5-hydroxymethyl-2-methylpyrimidine [periplasm] + ATP [cytosol] + H2O [cytosol] -> 4-Amino-5-hydroxymethyl-2-methylpyrimidine [cytosol] + ADP [cytosol] + H+ [cytosol] + phosphate [cytosol]

7. 7-Aminoclonazepam diffusion extracellular to periplasm
   7-Aminoclonazepam [extracellular space] <-> 7-Aminoclonazepam [periplasm]

8. 7-Aminoclonazepam transport, reversible, hypothetical reaction, periplasmatic
   7-Aminoclonazepam [periplasm] <-> 7-Aminoclonazepam [cytosol]

9. acetoacetate diffusion extracellular to periplasm
   Acetoacetate [extracellular space] <-> Acetoacetate [periplasm]

10. Acetoacetate Transport via Proton Symport, periplasmatic
   Acetoacetate [periplasm] + H+ [periplasm] <-> Acetoacetate [cytosol] + H+ [cytosol]

11. acetaldehyde diffusion extracellular to periplasm
   Acetaldehyde [extracellular space] <-> Acetaldehyde [periplasm]

12. Acetaldehyde Reversible Transport, periplasmatic
   Acetaldehyde [periplasm] <-> Acetaldehyde [cytosol]

13. N-acetyl-D-glucosamine diffusion extracellular to periplasm
   N-acetyl-D-glucosamine [extracellular space] <-> N-acetyl-D-glucosamine [periplasm]

14. N-Acetyl-D-glucosamine transport via PEP:Pyr PTS, periplasmatic
   N-acetyl-D-glucosamine [periplasm] + Phosphoenolpyruvate [cytosol] -> N-acetyl-D-glucosamine 6-phosphate(2-) [cytosol] + Pyruvate [cytosol]

15. Transport of Pyruvate Reversible via Proton Symport, periplasmatic
   H+ [periplasm] + Pyruvate [periplasm] <-> H+ [cytosol] + Pyruvate [cytosol]

16. acetate diffusion extracellular to periplasm
   Acetate [extracellular space] <-> Acetate [periplasm]

17. acetate transporter, periplasmatic
   Acetate [periplasm] <-> Acetate [cytosol]

18. Adenosine diffusion extracellular to periplasm
   Adenosine [extracellular space] <-> Adenosine [periplasm]

19. Adenosine Transport Cnt3, periplasmatic
   Adenosine [periplasm] + H+ [periplasm] <-> Adenosine [cytosol] + H+ [cytosol]

20. L-alanyl-L-aspartate diffusion extracellular to periplasm
   L-alanyl-L-aspartate [extracellular space] <-> L-alanyl-L-aspartate [periplasm]

21. L-alanyl-L-aspartate transport via ABC system, periplasmatic
   L-alanyl-L-aspartate [periplasm] + ATP [cytosol] + H2O [cytosol] -> ADP [cytosol] + L-alanyl-L-aspartate [cytosol] + H+ [cytosol] + phosphate [cytosol]

22. L-alanyl-L-glutamine diffusion extracellular to periplasm
   L-alanyl-L-glutamine [extracellular space] <-> L-alanyl-L-glutamine [periplasm]

23. L-alanyl-L-glutamine transport via ABC system, periplasmatic
   L-alanyl-L-glutamine [periplasm] + ATP [cytosol] + H2O [cytosol] -> ADP [cytosol] + L-alanyl-L-glutamine [cytosol] + H+ [cytosol] + phosphate [cytosol]

24. L-alanyl-L-glutamate diffusion extracellular to periplasm
   L-alanyl-L-glutamate [extracellular space] <-> L-alanyl-L-glutamate [periplasm]

25. L-alanyl-L-glutamate transport via ABC system, periplasmatic
   L-alanyl-L-glutamate [periplasm] + ATP [cytosol] + H2O [cytosol] -> ADP [cytosol] + L-alanyl-L-glutamate [cytosol] + H+ [cytosol] + phosphate [cytosol]

26. L-alanylglycine diffusion extracellular to periplasm
   L-alanylglycine [extracellular space] <-> L-alanylglycine [periplasm]

27. L-alanylglycine transport via ABC system, periplasmatic
   L-alanylglycine [periplasm] + ATP [cytosol] + H2O [cytosol] -> ADP [cytosol] + L-alanylglycine [cytosol] + H+ [cytosol] + phosphate [cytosol]

28. L-alanyl-L-histidine diffusion extracellular to periplasm
   L-alanyl-L-histidine [extracellular space] <-> L-alanyl-L-histidine [periplasm]

29. L-alanyl-L-histidine transport via ABC system, periplasmatic
   L-alanyl-L-histidine [periplasm] + ATP [cytosol] + H2O [cytosol] -> ADP [cytosol] + L-alanyl-L-histidine [cytosol] + H+ [cytosol] + phosphate [cytosol]

30. L-alanyl-L-leucine diffusion extracellular to periplasm
   L-alanyl-L-leucine [extracellular space] <-> L-alanyl-L-leucine [periplasm]

31. L-alanyl-L-leucine transport via ABC system, periplasmatic
   L-alanyl-L-leucine [periplasm] + ATP [cytosol] + H2O [cytosol] -> ADP [cytosol] + L-alanyl-L-leucine [cytosol] + H+ [cytosol] + phosphate [cytosol]

32. L-alanyl-L-threonine diffusion extracellular to periplasm
   L-alanyl-L-threonine [extracellular space] <-> L-alanyl-L-threonine [periplasm]

33. L-alanyl-L-threonine transport via ABC system, periplasmatic
   L-alanyl-L-threonine [periplasm] + ATP [cytosol] + H2O [cytosol] -> ADP [cytosol] + L-alanyl-L-threonine [cytosol] + H+ [cytosol] + phosphate [cytosol]

34. D-alanine diffusion extracellular to periplasm
   D-alanine [extracellular space] <-> D-alanine [periplasm]

35. D-Alanine Transport via Proton Symport, periplasmatic
   D-alanine [periplasm] + H+ [periplasm] <-> D-alanine [cytosol] + H+ [cytosol]

36. L-alanine diffusion extracellular to periplasm
   L-alanine [extracellular space] <-> L-alanine [periplasm]

37. L-alanine transport in via proton symport, periplasmatic
   L-alanine [periplasm] + H+ [periplasm] -> L-alanine [cytosol] + H+ [cytosol]

38. Alanine-Sodium symporter, periplasmatic
   L-alanine [periplasm] + Sodium [periplasm] <-> L-alanine [cytosol] + Sodium [cytosol]

39. 7-Amino Nitrozepam diffusion extracellular to periplasm
   7-Amino Nitrozepam [extracellular space] <-> 7-Amino Nitrozepam [periplasm]

40. 7-Amino Nitrozepam transport, reversible, hypothetical reaction, periplasmatic
   7-Amino Nitrozepam [periplasm] <-> 7-Amino Nitrozepam [cytosol]

41. L-arabinose diffusion extracellular to periplasm
   L-arabinose [extracellular space] <-> L-arabinose [periplasm]

42. L-arabinose transport via ABC system, periplasmatic, EC 3.6.3.17
   L-arabinose [periplasm] + ATP [cytosol] + H2O [cytosol] -> ADP [cytosol] + L-arabinose [cytosol] + H+ [cytosol] + phosphate [cytosol]

43. L-arginine diffusion extracellular to periplasm
   L-arginine [extracellular space] <-> L-arginine [periplasm]

44. L arginine transport in via proton symport, periplasmatic
   L-arginine [periplasm] + H+ [periplasm] -> L-arginine [cytosol] + H+ [cytosol]

45. Y+Lat2 Utilized Transport, periplasmatic
   L-arginine [periplasm] + Ornithine [cytosol] <-> L-arginine [cytosol] + Ornithine [periplasm]

46. Ornithine diffusion extracellular to periplasm
   Ornithine [extracellular space] <-> Ornithine [periplasm]

47. arsenite diffusion extracellular to periplasm
   arsenite [extracellular space] <-> arsenite [periplasm]

48. arsenite transport via diffusion, periplasmatic
   arsenite [periplasm] <-> arsenite [cytosol]

49. arsenate diffusion extracellular to periplasm
   arsenate [extracellular space] <-> arsenate [periplasm]

50. Arsenate transport via permease, periplasmatic
   arsenate [periplasm] <-> arsenate [cytosol]

51. (R)-3-hydroxybutyrate diffusion extracellular to periplasm
   (R)-3-hydroxybutyrate [extracellular space] <-> (R)-3-hydroxybutyrate [periplasm]

52. Transport of (R)-3-hydroxybutanoate [extraorganism-cytosol](passive), periplasmatic
   (R)-3-hydroxybutyrate [periplasm] <-> (R)-3-hydroxybutyrate [cytosol]

53. butanol diffusion extracellular to periplasm
   butanol [extracellular space] <-> butanol [periplasm]

54. Butanol transport via proton symport, reversible, periplasmatic
   butanol [periplasm] + H+ [periplasm] <-> butanol [cytosol] + H+ [cytosol]

55. butanesulfonate diffusion extracellular to periplasm
   butanesulfonate [extracellular space] <-> butanesulfonate [periplasm]

56. butanesulfonate transport via ABC system, periplasmatic
   ATP [cytosol] + butanesulfonate [periplasm] + H2O [cytosol] -> ADP [cytosol] + butanesulfonate [cytosol] + H+ [cytosol] + phosphate [cytosol]

57. butyrate diffusion extracellular to periplasm
   Butyrate [extracellular space] <-> Butyrate [periplasm]

58. Butyrate Transport via Proton Symport, Reversible, periplasmatic
   Butyrate [periplasm] + H+ [periplasm] <-> Butyrate [cytosol] + H+ [cytosol]

59. chenodeoxycholate diffusion extracellular to periplasm
   chenodeoxycholate [extracellular space] <-> chenodeoxycholate [periplasm]

60. calcium(2+) diffusion extracellular to periplasm, EC 3.6.3.8
   calcium(2+) [extracellular space] <-> calcium(2+) [periplasm]

61. calcium transport via ABC system, periplasmatic, EC 3.6.3, 3.6.3.8
   ATP [cytosol] + calcium(2+) [periplasm] + H2O [cytosol] -> ADP [cytosol] + calcium(2+) [cytosol] + H+ [cytosol] + phosphate [cytosol]

62. cadmium transport out via ABC system, periplasmatic
   ATP [cytosol] + Cadmium [cytosol] + H2O [cytosol] -> ADP [cytosol] + Cadmium [periplasm] + H+ [cytosol] + phosphate [cytosol]

63. Cadmium diffusion extracellular to periplasm
   Cadmium [extracellular space] <-> Cadmium [periplasm]

64. cellobiose diffusion extracellular to periplasm
   cellobiose [extracellular space] <-> cellobiose [periplasm]

65. cellobiose transport via PEPPyr PTS, periplasmatic
   cellobiose [periplasm] + Phosphoenolpyruvate [cytosol] -> 6-Phospho-beta-D-glucosyl-(1,4)-D-glucose [cytosol] + Pyruvate [cytosol]

66. L-cysteinylglycine diffusion extracellular to periplasm
   L-cysteinylglycine [extracellular space] <-> L-cysteinylglycine [periplasm]

67. L-cysteinylglycine transport via ABC system, periplasmatic
   ATP [cytosol] + L-cysteinylglycine [periplasm] + H2O [cytosol] -> ADP [cytosol] + L-cysteinylglycine [cytosol] + H+ [cytosol] + phosphate [cytosol]

68. Chloramphenicol diffusion extracellular to periplasm
   Chloramphenicol [extracellular space] <-> Chloramphenicol [periplasm]

69. Chloramphenicol transport, reversible, hypothetical reaction, periplasmatic
   Chloramphenicol [periplasm] <-> Chloramphenicol [cytosol]

70. Cholate diffusion extracellular to periplasm
   Cholate [extracellular space] <-> Cholate [periplasm]

71. Citrate diffusion extracellular to periplasm
   Citrate [extracellular space] <-> Citrate [periplasm]

72. citrate transport in via proton symport, periplasmatic
   Citrate [periplasm] + H+ [periplasm] -> Citrate [cytosol] + H+ [cytosol]

73. iron (III) dicitrate transport via ABC system, periplasmatic
   ATP [cytosol] + 2 Citrate [periplasm] + Fe3+ [periplasm] + H2O [cytosol] -> ADP [cytosol] + 2 Citrate [cytosol] + Fe3+ [cytosol] + H+ [cytosol] + phosphate [cytosol]

74. Chloride diffusion extracellular to periplasm
   Chloride [extracellular space] <-> Chloride [periplasm]

75. Major Facilitator(MFS) TCDB:2.A.1.14.6, periplasmatic
   Chloride [periplasm] <-> Chloride [cytosol]

76. carbon dioxide diffusion extracellular to periplasm
   CO2 [extracellular space] <-> CO2 [periplasm]

77. CO2 Transporter via Diffusion, periplasmatic
   CO2 [periplasm] <-> CO2 [cytosol]

78. Co2+ diffusion extracellular to periplasm
   Co2+ [extracellular space] <-> Co2+ [periplasm]

79. cobalt transport in/out via permease (no H+), periplasmatic
   Co2+ [cytosol] <-> Co2+ [periplasm]

80. chromate transport out via proton antiport, periplasmatic
   chromate [cytosol] + H+ [periplasm] <-> chromate [periplasm] + H+ [cytosol]

81. chromate diffusion extracellular to periplasm
   chromate [extracellular space] <-> chromate [periplasm]

82. Cu2+ diffusion extracellular to periplasm
   Cu2+ [extracellular space] <-> Cu2+ [periplasm]

83. Copper transport via ABC system, periplasmatic
   ATP [cytosol] + Cu2+ [periplasm] + H2O [cytosol] -> ADP [cytosol] + Cu2+ [cytosol] + H+ [cytosol] + phosphate [cytosol]

84. Copper export via ATPase, periplasmatic
   ATP [cytosol] + Cu2+ [cytosol] + H2O [cytosol] -> ADP [cytosol] + Cu2+ [periplasm] + H+ [cytosol] + phosphate [cytosol]

85. Cytidine diffusion extracellular to periplasm
   Cytidine [extracellular space] <-> Cytidine [periplasm]

86. Cytidine Transport in via Proton Symport, Reversible, periplasmatic
   Cytidine [periplasm] + H+ [periplasm] <-> Cytidine [cytosol] + H+ [cytosol]

87. Clonazepam diffusion extracellular to periplasm
   Clonazepam [extracellular space] <-> Clonazepam [periplasm]

88. Clonazepam transport, reversible, hypothetical reaction, periplasmatic
   Clonazepam [periplasm] <-> Clonazepam [cytosol]

89. 2-deoxyadenosine diffusion extracellular to periplasm
   2-deoxyadenosine [extracellular space] <-> 2-deoxyadenosine [periplasm]

90. deoxyadenosine transport in via proton symport reversible, periplasmatic
   2-deoxyadenosine [periplasm] + H+ [periplasm] <-> 2-deoxyadenosine [cytosol] + H+ [cytosol]

91. Deoxycytidine diffusion extracellular to periplasm
   Deoxycytidine [extracellular space] <-> Deoxycytidine [periplasm]

92. deoxycytidine transport in via proton symport reversible, periplasmatic
   Deoxycytidine [periplasm] + H+ [periplasm] <-> Deoxycytidine [cytosol] + H+ [cytosol]

93. laurate diffusion extracellular to periplasm
   laurate [extracellular space] <-> laurate [periplasm]

94. Fatty acid (dodecanoate) transport via facilitated irreversible diffusion, periplasmatic
   laurate [periplasm] <-> laurate [cytosol]

95. Gemcitabine diffusion extracellular to periplasm
   Gemcitabine [extracellular space] <-> Gemcitabine [periplasm]

96. Gemcitabine (2,2-difluorodeoxycytidine) Purine nucleoside ABC transporter, periplasmatic
   ATP [cytosol] + Gemcitabine [periplasm] + H2O [cytosol] -> ADP [cytosol] + Gemcitabine [cytosol] + H+ [cytosol] + phosphate [cytosol]

97. 2,2-Difluorodeoxyuridine export, periplasmatic
   2,2-Difluorodeoxyuridine [cytosol] -> 2,2-Difluorodeoxyuridine [periplasm]

98. 2,2-Difluorodeoxyuridine diffusion extracellular to periplasm
   2,2-Difluorodeoxyuridine [extracellular space] <-> 2,2-Difluorodeoxyuridine [periplasm]

99. glycochenodeoxycholate diffusion extracellular to periplasm
   glycochenodeoxycholate [extracellular space] <-> glycochenodeoxycholate [periplasm]

100. Deoxyguanosine diffusion extracellular to periplasm
   Deoxyguanosine [extracellular space] <-> Deoxyguanosine [periplasm]

101. deoxyguanosine transport in via proton symport, periplasmatic
   Deoxyguanosine [periplasm] + H+ [periplasm] -> Deoxyguanosine [cytosol] + H+ [cytosol]

102. Deoxyinosine diffusion extracellular to periplasm
   Deoxyinosine [extracellular space] <-> Deoxyinosine [periplasm]

103. deoxyinosine transport in via proton symport, periplasmatic
   Deoxyinosine [periplasm] + H+ [periplasm] -> Deoxyinosine [cytosol] + H+ [cytosol]

104. 2-deoxy-D-ribose diffusion extracellular to periplasm
   2-deoxy-D-ribose [extracellular space] <-> 2-deoxy-D-ribose [periplasm]

105. Deoxyribose transport via ABC system, periplasmatic
   ATP [cytosol] + 2-deoxy-D-ribose [periplasm] + H2O [cytosol] -> ADP [cytosol] + 2-deoxy-D-ribose [cytosol] + H+ [cytosol] + phosphate [cytosol]

106. Deoxyuridine diffusion extracellular to periplasm
   Deoxyuridine [extracellular space] <-> Deoxyuridine [periplasm]

107. deoxyuridine transport in via proton symport, periplasmatic
   Deoxyuridine [periplasm] + H+ [periplasm] -> Deoxyuridine [cytosol] + H+ [cytosol]

108. etha[c] diffusion extracellular to periplasm
   Ethanolamine [extracellular space] <-> Ethanolamine [periplasm]

109. Ethanolamine transport in via proton symport, periplasmatic
   Ethanolamine [periplasm] + H+ [periplasm] -> Ethanolamine [cytosol] + H+ [cytosol]

110. ethanesulfonate diffusion extracellular to periplasm
   ethanesulfonate [extracellular space] <-> ethanesulfonate [periplasm]

111. ethanesulfonate transport via ABC system, periplasmatic
   ATP [cytosol] + ethanesulfonate [periplasm] + H2O [cytosol] -> ADP [cytosol] + ethanesulfonate [cytosol] + H+ [cytosol] + phosphate [cytosol]

112. ethanol diffusion extracellular to periplasm
   Ethanol [extracellular space] <-> Ethanol [periplasm]

113. ethanol reversible transport via proton symport, periplasmatic
   Ethanol [periplasm] + H+ [periplasm] <-> Ethanol [cytosol] + H+ [cytosol]

114. Fe2+ diffusion extracellular to periplasm
   Fe2+ [extracellular space] <-> Fe2+ [periplasm]

115. iron (II) transport via ABC system, periplasmatic
   ATP [cytosol] + Fe2+ [periplasm] + H2O [cytosol] -> ADP [cytosol] + Fe2+ [cytosol] + H+ [cytosol] + phosphate [cytosol]

116. Fe3+ diffusion extracellular to periplasm
   Fe3+ [extracellular space] <-> Fe3+ [periplasm]

117. iron (III) transport via ABC system, periplasmatic, EC 3.6.3.30
   ATP [cytosol] + Fe3+ [periplasm] + H2O [cytosol] -> ADP [cytosol] + Fe3+ [cytosol] + H+ [cytosol] + phosphate [cytosol]

118. Ferrichrome diffusion extracellular to periplasm
   Ferrichrome [extracellular space] <-> Ferrichrome [periplasm]

119. Ferrichrome transport via ABC module, periplasmatic, EC 3.6.3.34
   ATP [cytosol] + Ferrichrome [periplasm] + H2O [cytosol] -> ADP [cytosol] + Ferrichrome [cytosol] + H+ [cytosol] + phosphate [cytosol]

120. Formate diffusion extracellular to periplasm
   Formate [extracellular space] <-> Formate [periplasm]

121. formate transport via diffusion, periplasmatic
   Formate [periplasm] <-> Formate [cytosol]

122. D-Fructose diffusion extracellular to periplasm
   D-Fructose [extracellular space] <-> D-Fructose [periplasm]

123. D-fructose transport via PEP:Pyr PTS, periplasmatic
   D-Fructose [periplasm] + Phosphoenolpyruvate [cytosol] -> D-Fructose 1-phosphate [cytosol] + Pyruvate [cytosol]

124. Fumarate diffusion extracellular to periplasm
   Fumarate [extracellular space] <-> Fumarate [periplasm]

125. fumarate reversible transport via symport, periplasmatic
   Fumarate [periplasm] + H+ [periplasm] <-> Fumarate [cytosol] + H+ [cytosol]

126. galactitol diffusion extracellular to periplasm
   galactitol [extracellular space] <-> galactitol [periplasm]

127. Galactitol transport via PEP:Pyr PTS, periplasmatic
   galactitol [periplasm] + Phosphoenolpyruvate [cytosol] -> Galactitol 1-phosphate [cytosol] + Pyruvate [cytosol]

128. D-Galactose diffusion extracellular to periplasm
   D-Galactose [extracellular space] <-> D-Galactose [periplasm]

129. D-galactose transport via ABC system, periplasmatic, EC 3.6.3.17
   ATP [cytosol] + D-Galactose [periplasm] + H2O [cytosol] -> ADP [cytosol] + D-Galactose [cytosol] + H+ [cytosol] + phosphate [cytosol]

130. Galactose Transport (Uniport), periplasmatic
   D-Galactose [periplasm] <-> D-Galactose [cytosol]

131. Glycocholate diffusion extracellular to periplasm
   glycocholate [extracellular space] <-> glycocholate [periplasm]

132. D-glucose diffusion extracellular to periplasm
   D-glucose [extracellular space] <-> D-glucose [periplasm]

133. D-glucose transport via ABC system, periplasmatic, EC 3.6.3.17
   ATP [cytosol] + D-glucose [periplasm] + H2O [cytosol] -> ADP [cytosol] + D-glucose [cytosol] + H+ [cytosol] + phosphate [cytosol]

134. D-glucose transport via PEP:Pyr PTS, periplasmatic
   D-glucose [periplasm] + Phosphoenolpyruvate [cytosol] -> D-Glucose 6-phosphate [cytosol] + Pyruvate [cytosol]

135. Glutarate diffusion extracellular to periplasm
   Glutarate [extracellular space] <-> Glutarate [periplasm]

136. Glutarate transport via proton symport, reversible, periplasmatic
   Glutarate [periplasm] + H+ [periplasm] <-> Glutarate [cytosol] + H+ [cytosol]

137. L-glutamate diffusion extracellular to periplasm
   L-glutamate [extracellular space] <-> L-glutamate [periplasm]

138. L-glutamate transport via proton symport, reversible, periplasmatic
   L-glutamate [periplasm] + H+ [periplasm] <-> L-glutamate [cytosol] + H+ [cytosol]

139. Major Facilitator (Mfs) Tcdb:2.A.18.6.3, periplasmatic
   L-glutamate [periplasm] + Sodium [periplasm] -> L-glutamate [cytosol] + Sodium [cytosol]

140. Glycyl-L-asparagine diffusion extracellular to periplasm
   Glycyl-L-asparagine [extracellular space] <-> Glycyl-L-asparagine [periplasm]

141. Glycyl-L-asparagine transport via ABC system, periplasmatic
   ATP [cytosol] + Glycyl-L-asparagine [periplasm] + H2O [cytosol] -> ADP [cytosol] + Glycyl-L-asparagine [cytosol] + H+ [cytosol] + phosphate [cytosol]

142. Glycyl-L-aspartate diffusion extracellular to periplasm
   Glycyl-L-aspartate [extracellular space] <-> Glycyl-L-aspartate [periplasm]

143. Glycyl-L-aspartate transport via ABC system, periplasmatic
   ATP [cytosol] + Glycyl-L-aspartate [periplasm] + H2O [cytosol] -> ADP [cytosol] + Glycyl-L-aspartate [cytosol] + H+ [cytosol] + phosphate [cytosol]

144. glycine betaine diffusion extracellular to periplasm
   glycine betaine [extracellular space] <-> glycine betaine [periplasm]

145. Glycine betaine transport via ABC system, periplasmatic
   ATP [cytosol] + glycine betaine [periplasm] + H2O [cytosol] -> ADP [cytosol] + glycine betaine [cytosol] + H+ [cytosol] + phosphate [cytosol]

146. Glycerol 3-phosphate diffusion extracellular to periplasm
   Glycerol 3-phosphate [extracellular space] <-> Glycerol 3-phosphate [periplasm]

147. sn-Glycerol 3-phosphate transport via ABC system, periplasmatic, EC 3.6.3.20
   ATP [cytosol] + Glycerol 3-phosphate [periplasm] + H2O [cytosol] -> ADP [cytosol] + Glycerol 3-phosphate [cytosol] + H+ [cytosol] + phosphate [cytosol]

148. Gly-Cys diffusion extracellular to periplasm
   Gly-Cys [extracellular space] <-> Gly-Cys [periplasm]

149. Gly-Cys ABC transporter, periplasmatic
   ATP [cytosol] + Gly-Cys [periplasm] + H2O [cytosol] -> ADP [cytosol] + Gly-Cys [cytosol] + H+ [cytosol] + phosphate [cytosol]

150. Glycerol diffusion extracellular to periplasm
   Glycerol [extracellular space] <-> Glycerol [periplasm]

151. Glycerol Transport via Channel, periplasmatic
   Glycerol [cytosol] <-> Glycerol [periplasm]

152. Glycyl-L-glutamine diffusion extracellular to periplasm
   Glycyl-L-glutamine [extracellular space] <-> Glycyl-L-glutamine [periplasm]

153. Glycyl-L-glutamine transport via ABC system, periplasmatic
   ATP [cytosol] + Glycyl-L-glutamine [periplasm] + H2O [cytosol] -> ADP [cytosol] + Glycyl-L-glutamine [cytosol] + H+ [cytosol] + phosphate [cytosol]

154. Glycyl-L-glutamate diffusion extracellular to periplasm
   Glycyl-L-glutamate [extracellular space] <-> Glycyl-L-glutamate [periplasm]

155. Glycyl-L-glutamate transport via ABC system, periplasmatic
   ATP [cytosol] + Glycyl-L-glutamate [periplasm] + H2O [cytosol] -> ADP [cytosol] + Glycyl-L-glutamate [cytosol] + H+ [cytosol] + phosphate [cytosol]

156. Glycylleucine diffusion extracellular to periplasm
   Glycylleucine [extracellular space] <-> Glycylleucine [periplasm]

157. Transport of Glycylleucine by the Apical Pept1 Amino Acid Transporters, periplasmatic
   Glycylleucine [periplasm] + H+ [periplasm] -> Glycylleucine [cytosol] + H+ [cytosol]

158. Glycyl-L-methionine diffusion extracellular to periplasm
   Glycyl-L-methionine [extracellular space] <-> Glycyl-L-methionine [periplasm]

159. Glycyl-L-methionine transport via ABC system, periplasmatic
   ATP [cytosol] + Glycyl-L-methionine [periplasm] + H2O [cytosol] -> ADP [cytosol] + Glycyl-L-methionine [cytosol] + H+ [cytosol] + phosphate [cytosol]

160. Glycylphenylalanine diffusion extracellular to periplasm
   Glycylphenylalanine [extracellular space] <-> Glycylphenylalanine [periplasm]

161. Glycyl-L-phenylalanine transport via ABC system, periplasmatic
   ATP [cytosol] + Glycylphenylalanine [periplasm] + H2O [cytosol] -> ADP [cytosol] + Glycylphenylalanine [cytosol] + H+ [cytosol] + phosphate [cytosol]

162. Glycylproline diffusion extracellular to periplasm
   Glycylproline [extracellular space] <-> Glycylproline [periplasm]

163. Glycyl-L-proline transport via ABC system, periplasmatic
   ATP [cytosol] + Glycylproline [periplasm] + H2O [cytosol] -> ADP [cytosol] + Glycylproline [cytosol] + H+ [cytosol] + phosphate [cytosol]

Subsystem: Transport, periplasmatic